Succinyl-CoA degradation in Trachymyrmex septentrionalis

Class: Ketone metabolism. Proteins placed by automatic annotation (unreviewed entries).

Sub-pathway: acetoacetyl-CoA from succinyl-CoA
Step 1 of 1: 3-oxoacid CoA-transferase (EC 2.8.3.5). Genes: ALC56_04935 (A0A195FJT8)
  a 3-oxo acid + succinyl-CoA = a 3-oxoacyl-CoA + succinate [RHEA:24564]
